Valine, leucine, and isoleucine metabolism in Niabella soli DSM 19437 JS13 8 DSM 19437
Subsystem of EMBL GEMs Niabella soli DSM 19437 JS13 8 DSM 19437, a genome-scale metabolic model of Niabella soli DSM 19437 JS13 8 DSM 19437. It holds 17 reactions and 17 genes.
The model file names no subsystems; reactions are grouped by the subsystem or pathway that their identifiers have in BiGG, VMH, KEGG or MetaCyc, so a group may be only a fragment of its pathway.

1. 3-hydroxyisobutyryl-CoA hydrolase, EC 3.1.2.4
   H2O + (S)-3-Hydroxyisobutyryl-CoA -> CoA + H+ + 3-Hydroxy-2-methylpropanoate  (cytosol)

2. Acetolactate synthase, EC 2.2.1.6
   H+ + 2 Pyruvate -> (S)-2-Acetolactate + CO2  (cytosol)
   Genes: WP_008588361.1 and WP_008588365.1

3. Ketol-acid reductoisomerase (2,3-dihydroxy-3-methylbutanoate), EC 1.1.1.86
   (R)-2,3-Dihydroxy-3-methylbutanoate + NADP+ <-> (S)-2-Acetolactate + H+ + NADPH  (cytosol)
   Genes: WP_008588356.1

4. Acyl CoA dehydrogenase  isobutyryl CoA, EC 1.3.99.2
   O2 + 2 Isobutyryl-CoA -> 2 H2O + 2 2-Methylprop-2-enoyl-CoA  (cytosol)
   Genes: WP_008584098.1 or WP_008587532.1

5. Dihydroxy-acid dehydratase (2,3-dihydroxy-3-methylbutanoate), EC 4.2.1.9
   (R)-2,3-Dihydroxy-3-methylbutanoate -> 3-Methyl-2-oxobutanoate + H2O  (cytosol)
   Genes: WP_008584791.1 or WP_008588369.1

6. 2-isopropylmalate synthase, EC 2.3.3.13
   3-Methyl-2-oxobutanoate + Acetyl-CoA + H2O -> 3-Carboxy-3-hydroxy-4-methylpentanoate + CoA + H+  (cytosol)
   Genes: WP_008582212.1 or WP_008588373.1

7. 2-isopropylmalate hydratase, EC 4.2.1.33
   2-Isopropylmaleate + H2O <-> 3-Carboxy-3-hydroxy-4-methylpentanoate  (cytosol)
   Genes: WP_008582209.1 or (WP_008582209.1 and WP_008582211.1)

8. Valine transaminase, EC 2.6.1.6
   2-Oxoglutarate + L-Valine <-> 3-Methyl-2-oxobutanoate + L-Glutamate  (cytosol)
   Genes: WP_008584314.1 or WP_008587756.1

9. Isoleucine transaminase, EC 2.6.1.42
   2-Oxoglutarate + L-Isoleucine <-> (S)-3-Methyl-2-oxopentanoate + L-Glutamate  (cytosol)
   Genes: WP_008584314.1 or WP_008587756.1

10. Leucine transaminase, EC 2.6.1.67
   2-Oxoglutarate + L-Leucine <-> 4-Methyl-2-oxopentanoate + L-Glutamate  (cytosol)
   Genes: WP_008584314.1 or WP_008587756.1

11. 3-isopropylmalate dehydrogenase, EC 1.1.1.85
   3-Carboxy-2-hydroxy-4-methylpentanoate + NAD+ -> 3-Carboxy-4-methyl-2-oxopentanoate + H+ + NADH  (cytosol)
   Genes: WP_008582216.1 or WP_008588371.1

12. 2-Oxo-4-methyl-3-carboxypentanoate decarboxylation, EC 1.1.1.85
   3-Carboxy-4-methyl-2-oxopentanoate + H+ -> 4-Methyl-2-oxopentanoate + CO2  (cytosol)
   Genes: none (spontaneous)

13. 3-isopropylmalate dehydratase, EC 4.2.1.33
   3-Carboxy-2-hydroxy-4-methylpentanoate <-> 2-Isopropylmaleate + H2O  (cytosol)
   Genes: WP_008582209.1 or (WP_008582209.1 and WP_008582211.1)

14. L-threonine deaminase, EC 4.3.1.19
   L-Threonine -> 2-Oxobutanoate + Ammonium  (cytosol)
   Genes: WP_008587992.1 or WP_008588348.1

15. 2-aceto-2-hydroxybutanoate synthase, EC 2.2.1.6
   2-Oxobutanoate + H+ + Pyruvate -> (S)-2-Aceto-2-hydroxybutanoate + CO2  (cytosol)
   Genes: WP_008588361.1 and WP_008588365.1

16. Ketol-acid reductoisomerase (2-Acetolactate), EC 1.1.1.86
   (S)-2-Aceto-2-hydroxybutanoate + H+ + NADPH <-> (R)-2,3-Dihydroxy-3-methylpentanoate + NADP+  (cytosol)
   Genes: WP_008588356.1

17. Dihydroxy-acid dehydratase (2,3-dihydroxy-3-methylpentanoate), EC 4.2.1.9
   (R)-2,3-Dihydroxy-3-methylpentanoate -> (S)-3-Methyl-2-oxopentanoate + H2O  (cytosol)
   Genes: WP_008584791.1 or WP_008588369.1

Genes: WP_008588361.1, WP_008588365.1, WP_008584098.1, WP_008587532.1, WP_008584791.1, WP_008588369.1, WP_008584314.1, WP_008587756.1, WP_008582216.1, WP_008588371.1, WP_008582209.1, WP_008582211.1, WP_008582212.1, WP_008588373.1, WP_008588356.1, WP_008587992.1, WP_008588348.1